A KEGG organism pathway
Organism: Pogona vitticeps (central bearded dragon) (Eukaryotes > Animals > Reptiles > Squamata)
Derived from the reference map by orthology, which does not show that the pathway is active here.

Interactions and regulation (reference wiring, genes placed by orthology)
* Key: -> activation, -| inhibition, => induced expression, =| repressed expression, --- binding, -+- dissociation, ..> indirect effect, -/- lost interaction, ... state change.
* CASP3 -> XKR8 group (XKR8, XKR9, XKR7, XKR4, XKR6)
* CASP3 -| ATP8A2 group (ATP8A2, ATP8A1, ATP11A, ATP11C, ATP11B)
* XKR8 group --- BSG
* XKR8 group ... Phosphatidylserine
* Phosphatidylserine --- MFGE8; GAS6; PROS1; 110090008 [TIMD4]; STAB1/STAB2
* MFGE8 --- ITGAV
* ITGAV --- ITGB3/ITGB5
* ITGB3/ITGB5 --- PTK2
* PTK2 phosphorylates BCAR1
* BCAR1 --- CRK/CRKL/110081775 [CRK]
* CRK/CRKL/110081775 [CRK] -> DOCK1 (binding/association)
* DOCK1 -> RAC1
* RAC1 -> ABCA1/110090586 [ABCA1]
* GAS6 --- MERTK; AXL; TYRO3
* MERTK -> MAPK3/MAPK1 (indirect effect)
* MAPK3/MAPK1 => PTGS2; ATP2A3/ATP2A1/ATP2A2 (indirect effect)
* PTGS2 -> Prostaglandin E2 (indirect effect)
* Prostaglandin E2 -> PTGER4
* PTGER4 -> CREB1 (indirect effect)
* CREB1 => TGFB1
* ATP2A3/ATP2A1/ATP2A2 -| CAMK2G group (CAMK2G, CAMK2D, CAMK2A, CAMK2B) (indirect effect)
* CAMK2G group phosphorylates MAPK14 group (MAPK14, MAPK13, 110089644 [P38], 110089645 [P38])
* MAPK14 group phosphorylates MAPKAPK2
* MAPKAPK2 ... ALOX5 (phosphorylation)
* AXL --- ELMO1
* ELMO1 --- DOCK1
* TYRO3 --- ELMO1
* PROS1 --- MERTK; TYRO3
* 110090008 [TIMD4] -> RAC1
* STAB1/STAB2 --- GULP1
* GULP1 -> RAC1
* ATP8A2 group --- CDC50A
* ATP8A2 group ... Phosphatidylserine
* ATP --- P2RY2 group (P2RY2, P2RY6, P2RY12, 110087426 [P2RY2])
* UTP --- P2RY2 group
* Sphingosine 1-phosphate --- S1PR1
* S1PR1 -> NFATC2 group (NFATC2, NFATC1, NFATC3, NFATC4)
* NFATC2 group => HIF1A/ARNT
* HIF1A/ARNT => EPO
* EPO --- EPOR
* EPOR -> JAK2
* JAK2 phosphorylates MAPK3/MAPK1
* MAPK3/MAPK1 -> CEBPB
* CEBPB => PPARG
* PPARG --- RXRA
* PPARG => MERTK; GAS6; MFGE8; CD36
* CX3CL1 --- CX3CR1
* CX3CR1 => MERTK (indirect effect)
* THBS1 --- CD36
* CD36 -> MAP2K1/MAP2K2 (indirect effect)
* MAP2K1/MAP2K2 phosphorylates MAPK3/MAPK1
* ANO6 group (ANO6, ANO3, ANO4, ANO5, ANO7L1, ANO7, ANO9) ... Phosphatidylserine
* CALR/CALR3/110076170 [CALR] --- LRP1; C1QA/C1QB/C1QC
* C1QA/C1QB/C1QC --- LRP1
* LRP1 --- GULP1
* CD47 --- 110086039 [SIRPA_B1_G]/110078495 [SIRPA_B1_G]
* 110086039 [SIRPA_B1_G]/110078495 [SIRPA_B1_G] -> PTPN6; PTPN11/110073274 [PTPN11]; 110086508 [SIGLEC10]; PECAM1
* 110086508 [SIGLEC10] -> PTPN6; PTPN11/110073274 [PTPN11]
* PECAM1 -> PTPN6
* CD24 --- 110086508 [SIGLEC10]
* PECAM1 --- PECAM1
* ADAM17 group (ADAM17, ADAM10, 110079237 [ADAM10], 110072231 [ADAM9], 110087231 [ADAM9]) -| MERTK
* MEGF10/MEGF11 --- C1QA/C1QB/C1QC; GULP1
* RAB5A/RAB5B/RAB5C --- TGFBRAP1 group (TGFBRAP1, VPS8, VPS11, VPS16, VPS18, VPS33A)
* S-Adenosyl-L-methionine -> DNMT3A
* DNMT3A -| DUSP4 group (DUSP4, DUSP16, DUSP8, DUSP2, DUSP7, DUSP5) (indirect effect)
* DUSP4 group -| MAPK3/MAPK1
* NAD+ -> SIRT1
* SIRT1 -> PBX1
* PBX1 => IL10
* SLC66A1L/SLC66A1 ... L-Arginine
* VPS11 group (VPS11, VPS16, VPS18, VPS33A, VPS39, VPS41) --- RAB7A/RAB7B/110078636 [RAB7A]
* 110070875 [LIPA]/110083105 [LIPA]/110083117 [LIPA] -> NR1H3/NR1H2; PPARG
* NR1H3/NR1H2 => ABCA1/110090586 [ABCA1]; TGFB1
* PLA2G15 -> PPARG

Genes
* CASP3 (110083865): caspase-3 [K02187; EC 3.4.22.56]
* 110084328: caspase-7-like [K04397; EC 3.4.22.60]
* CASP7 (110071974): caspase-7 [K04397; EC 3.4.22.60]
* 110084544: caspase-1-like [K01370; EC 3.4.22.36]
* PANX1 (110070778): pannexin-1 [K03443]
* P2RY2 (110090177): P2Y purinoceptor 2 isoform X1 [K04269]
* 110087426: P2Y purinoceptor 2-like [K04269]
* P2RY6 (110090175): P2Y purinoceptor 6 [K04272]
* P2RY12 (110073071): P2Y purinoceptor 12 [K04298]
* SPHK1 (110085912): sphingosine kinase 1 isoform X1 [K04718; EC 2.7.1.91]
* SPHK2 (110081807): sphingosine kinase 2 [K04718; EC 2.7.1.91]
* S1PR1 (110076502): sphingosine 1-phosphate receptor 1 [K04288]
* ABCA1 (110083188): ATP-binding cassette sub-family A member 1 isoform X1 [K05641]
* 110090586: ATP-binding cassette sub-family A member 1-like [K05641]
* GPR132 (110090956): probable G-protein coupled receptor 132 [K08426]
* ADAM17 (110080585): disintegrin and metalloproteinase domain-containing protein 17 isoform X1 [K06059; EC 3.4.24.86]
* 110079237: disintegrin and metalloproteinase domain-containing protein 10-like [K06704; EC 3.4.24.81]
* ADAM10 (110074537): disintegrin and metalloproteinase domain-containing protein 10 [K06704; EC 3.4.24.81]
* CX3CL1 (110071195): mucin-5AC-like isoform X1 [K05508]
* CX3CR1 (110090767): CX3C chemokine receptor 1 isoform X1 [K04192]
* NFATC2 (110071809): nuclear factor of activated T-cells, cytoplasmic 2 isoform X1 [K17332]
* NFATC1 (110072900): nuclear factor of activated T-cells, cytoplasmic 1 isoform X1 [K04446]
* NFATC3 (110085488): nuclear factor of activated T-cells, cytoplasmic 3 [K17333]
* NFATC4 (110091693): nuclear factor of activated T-cells, cytoplasmic 4 [K17334]
* HIF1A (110090015): hypoxia-inducible factor 1-alpha isoform X1 [K08268]
* ARNT (110081480): aryl hydrocarbon receptor nuclear translocator isoform X1 [K09097]
* EPO (110082356): erythropoietin isoform X1 [K05437]
* EPOR (110078014): erythropoietin receptor isoform X1 [K05079]
* JAK2 (110083245): tyrosine-protein kinase JAK2 [K04447; EC 2.7.10.2]
* MAPK3 (110081803): mitogen-activated protein kinase 3 [K04371; EC 2.7.11.24]
* MAPK1 (110088651): mitogen-activated protein kinase 1 [K04371; EC 2.7.11.24]
* CEBPB (110071801): LOW QUALITY PROTEIN: CCAAT/enhancer-binding protein beta [K10048]
* PPARG (110083807): peroxisome proliferator-activated receptor gamma isoform X1 [K08530]
* RXRA (110089296): retinoic acid receptor RXR-alpha isoform X1 [K08524]
* MFGE8 (110072964): lactadherin isoform X1 [K17253]
* GAS6 (110074131): growth arrest-specific protein 6 [K05464]
* MERTK (110087020): tyrosine-protein kinase Mer [K05117; EC 2.7.10.1]
* CD36 (110077191): platelet glycoprotein 4 isoform X1 [K06259]
* THBS1 (110080127): thrombospondin-1 isoform X1 [K16857]
* MAP2K1 (110085468): dual specificity mitogen-activated protein kinase kinase 1 [K04368; EC 2.7.12.2]
* MAP2K2 (110072466): dual specificity mitogen-activated protein kinase kinase 2 [K04369; EC 2.7.12.2]
* PTGS2 (110079773): prostaglandin G/H synthase 2 [K11987; EC 1.14.99.1]
* PTGER4 (110073915): prostaglandin E2 receptor EP4 subtype [K04261]
* DNMT3A (110086977): DNA (cytosine-5)-methyltransferase 3A isoform X1 [K17398; EC 2.1.1.37]
* CREB1 (110072401): cyclic AMP-responsive element-binding protein 1 [K05870]
* TGFB1 (110088538): transforming growth factor beta-1 [K13375]
* ATP2A3 (110089239): sarcoplasmic/endoplasmic reticulum calcium ATPase 3 [K05853; EC 7.2.2.10]
* ATP2A1 (110078558): sarcoplasmic/endoplasmic reticulum calcium ATPase 1 [K05853; EC 7.2.2.10]
* ATP2A2 (110083889): sarcoplasmic/endoplasmic reticulum calcium ATPase 2 [K05853; EC 7.2.2.10]
* CAMK2G (110077789): calcium/calmodulin-dependent protein kinase type II subunit gamma isoform X1 [K04515; EC 2.7.11.17]
* CAMK2D (110083899): calcium/calmodulin-dependent protein kinase type II delta chain [K04515; EC 2.7.11.17]
* CAMK2A (110086082): calcium/calmodulin-dependent protein kinase type II subunit alpha isoform X1 [K04515; EC 2.7.11.17]
* CAMK2B (110084335): calcium/calmodulin-dependent protein kinase type II subunit beta isoform X1 [K04515; EC 2.7.11.17]
* 110089644: mitogen-activated protein kinase 11 [K04441; EC 2.7.11.24]
* 110089645: mitogen-activated protein kinase 12-like isoform X1 [K04441; EC 2.7.11.24]
* MAPK14 (110079793): mitogen-activated protein kinase 14 isoform X1 [K04441; EC 2.7.11.24]
* MAPK13 (110079814): mitogen-activated protein kinase 13 [K04441; EC 2.7.11.24]
* MAPKAPK2 (110088404): MAP kinase-activated protein kinase 2 [K04443; EC 2.7.11.1]
* ALOX5 (110090785): arachidonate 5-lipoxygenase-like [K00461; EC 1.13.11.34]
* DUSP4 (110089720): dual specificity protein phosphatase 4 [K04459; EC 3.1.3.16, 3.1.3.48]
* DUSP16 (110074973): dual specificity protein phosphatase 16 [K04459; EC 3.1.3.16, 3.1.3.48]
* DUSP8 (110076535): dual specificity protein phosphatase 8 isoform X1 [K04459; EC 3.1.3.16, 3.1.3.48]
* DUSP2 (110072222): dual specificity protein phosphatase 2 [K04459; EC 3.1.3.16, 3.1.3.48]
* DUSP7 (110080632): dual specificity protein phosphatase 7 [K04459; EC 3.1.3.16, 3.1.3.48]
* DUSP5 (110071954): dual specificity protein phosphatase 5 [K04459; EC 3.1.3.16, 3.1.3.48]
* ANO6 (110079984): anoctamin-6 [K19500]
* ANO3 (110077400): anoctamin-3 [K19498]
* ANO4 (110089005): anoctamin-4 [K19499]
* ANO5 (110085408): anoctamin-5 isoform X1 [K19480]
* ANO7L1 (110073153): anoctamin-7 isoform X1 [K19501]
* ANO7 (110075269): anoctamin-7 isoform X1 [K19501]
* ANO9 (110074204): anoctamin-9 isoform X1 [K19503]
* BSG (110079221): basigin [K06535]
* XKR8 (110088338): XK-related protein 8 [K26813]
* XKR9 (110089503): XK-related protein 9 isoform X1 [K26814]
* XKR7 (110086726): XK-related protein 7 [K26811]
* XKR4 (110080227): XK-related protein 4 [K26811]
* XKR6 (110070191): XK-related protein 6 [K26811]
* ATP8A2 (110076458): phospholipid-transporting ATPase IB [K14802; EC 7.6.2.1]
* ATP8A1 (110075221): phospholipid-transporting ATPase IA isoform X1 [K14802; EC 7.6.2.1]
* ATP11A (110079340): probable phospholipid-transporting ATPase IH isoform X1 [K26934; EC 7.6.2.1]
* ATP11C (110084959): phospholipid-transporting ATPase IG isoform X1 [K26934; EC 7.6.2.1]
* ATP11B (110086064): LOW QUALITY PROTEIN: probable phospholipid-transporting ATPase IF [K26934; EC 7.6.2.1]
* CDC50A (110075021): cell cycle control protein 50A [K26935]
* PROS1 (110088097): vitamin K-dependent protein S [K03908]
* ITGAV (110089997): integrin alpha-V [K06487]
* ITGB3 (110081384): integrin beta-3 [K06493]
* ITGB5 (110090759): integrin beta-5 [K06588]
* AXL (110088529): tyrosine-protein kinase receptor UFO isoform X1 [K05115; EC 2.7.10.1]
* TYRO3 (110079014): tyrosine-protein kinase receptor TYRO3 isoform X1 [K05116; EC 2.7.10.1]
* 110090008: uncharacterized protein LOC110090008 [K26936]
* STAB1 (110080642): stabilin-1 [K19020]
* STAB2 (110084770): stabilin-2 isoform X1 [K19013]
* PTK2 (110084855): focal adhesion kinase 1 isoform X1 [K05725; EC 2.7.10.2]
* BCAR1 (110081315): breast cancer anti-estrogen resistance protein 1 isoform X1 [K05726]
* CRK (110084280): LOW QUALITY PROTEIN: adapter molecule crk [K04438]
* 110081775: crk-like protein [K04438]
* CRKL (110081994): crk-like protein [K04438]
* ELMO1 (110076188): engulfment and cell motility protein 1 isoform X1 [K12366]
* DOCK1 (110077909): dedicator of cytokinesis protein 1 isoform X1 [K13708]
* RAC1 (110082204): ras-related C3 botulinum toxin substrate 1 [K04392]
* 110072231: disintegrin and metalloproteinase domain-containing protein 9-like [K06834; EC 3.4.24.-]
* 110087231: disintegrin and metalloproteinase domain-containing protein 9-like [K06834; EC 3.4.24.-]
* CALR (110077979): calreticulin [K08057]
* CALR3 (110072552): calreticulin-3 isoform X1 [K08057]
* 110076170: calreticulin-like [K08057]
* C1QA (110089367): complement C1q subcomponent subunit A [K03986]
* C1QB (110089371): complement C1q subcomponent subunit B [K03987]
* C1QC (110089370): complement C1q subcomponent subunit C [K03988]
* LRP1 (110071004): prolow-density lipoprotein receptor-related protein 1 [K04550]
* MEGF10 (110077545): multiple epidermal growth factor-like domains protein 10 isoform X1 [K24068]
* MEGF11 (110085480): multiple epidermal growth factor-like domains protein 11 isoform X1 [K24068]
* GULP1 (110088889): PTB domain-containing engulfment adapter protein 1 isoform X1 [K23285]
* RAB5A (110086461): ras-related protein Rab-5A [K07887]
* RAB5B (110073523): ras-related protein Rab-5B [K07888]
* RAB5C (110074881): ras-related protein Rab-5C [K07889]
* TGFBRAP1 (110074128): transforming growth factor-beta receptor-associated protein 1 [K20177]
* VPS8 (110075828): vacuolar protein sorting-associated protein 8 homolog isoform X1 [K20178]
* VPS11 (110079076): vacuolar protein sorting-associated protein 11 homolog isoform X1 [K20179]
* VPS16 (110086598): vacuolar protein sorting-associated protein 16 homolog [K20180]
* VPS18 (110079022): vacuolar protein sorting-associated protein 18 homolog [K20181]
* VPS33A (110083843): vacuolar protein sorting-associated protein 33A [K20182]
* 110090973: ras-related protein Rab-14-like [K07881]
* RAB14 (110082941): ras-related protein Rab-14 [K07881]
* VPS39 (110079015): vam6/Vps39-like protein isoform X1 [K20183]
* VPS41 (110076194): vacuolar protein sorting-associated protein 41 homolog isoform X1 [K20184]
* 110078636: ras-related protein Rab-7a-like isoform X1 [K07897; EC 3.6.5.2]
* RAB7A (110081407): ras-related protein Rab-7a [K07897; EC 3.6.5.2]
* RAB7B (110081239): ras-related protein Rab-7b [K07898]
* SLC66A1L (110078070): LOW QUALITY PROTEIN: putative uncharacterized protein PQLC2L [K23678]
* SLC66A1 (110073205): lysosomal amino acid transporter 1 homolog [K23678]
* ARG1 (110091418): arginase-1 isoform X1 [K01476; EC 3.5.3.1]
* ARG2 (110082392): arginase-2, mitochondrial isoform X1 [K01476; EC 3.5.3.1]
* ODC1 (110080591): ornithine decarboxylase [K01581; EC 4.1.1.17]
* CH25H (110070876): cholesterol 25-hydroxylase [K10223; EC 1.14.99.38]
* NR1H3 (110082017): oxysterols receptor LXR-alpha isoform X1 [K08536]
* NR1H2 (110086944): oxysterols receptor LXR-beta [K08535]
* CPT1C (110079173): carnitine O-palmitoyltransferase 1, brain isoform [K08765; EC 2.3.1.21]
* CPT1A (110074166): carnitine O-palmitoyltransferase 1, liver isoform isoform X1 [K08765; EC 2.3.1.21]
* CPT1B (110084411): carnitine O-palmitoyltransferase 1, muscle isoform isoform X1 [K19523; EC 2.3.1.21]
* UQCRFS1 (110088927): cytochrome b-c1 complex subunit Rieske, mitochondrial [K00411; EC 7.1.1.8]
* SIRT1 (110087595): NAD-dependent protein deacetylase sirtuin-1 [K11411; EC 2.3.1.286]
* PBX1 (110087589): pre-B-cell leukemia transcription factor 1 isoform X1 [K09355]
* IL10 (110088413): interleukin-10 isoform X1 [K05443]
* 110070875: putative lysosomal acid lipase/cholesteryl ester hydrolase [K01052; EC 3.1.1.13]
* 110083105: lysosomal acid lipase/cholesteryl ester hydrolase-like [K01052; EC 3.1.1.13]
* 110083117: gastric triacylglycerol lipase-like [K01052; EC 3.1.1.13]
* PLA2G15 (110085503): group XV phospholipase A2 [K06129; EC 3.1.1.5]
* SLC2A1 (110072700): solute carrier family 2, facilitated glucose transporter member 1 [K07299]
* SLC16A1 (110072340): monocarboxylate transporter 1 [K08179]
* SGK1 (110071906): serine/threonine-protein kinase Sgk1 isoform X1 [K13302; EC 2.7.11.1]
* CD47 (110085851): leukocyte surface antigen CD47 isoform X1 [K06266]
* CD24 (110088321): signal transducer CD24 [K06469]
* PECAM1 (110073374): platelet endothelial cell adhesion molecule isoform X1 [K06471]
* 110086508: sialic acid-binding Ig-like lectin 10 [K06749]
* 110086039: tyrosine-protein phosphatase non-receptor type substrate 1-like [K06551]
* 110078495: tyrosine-protein phosphatase non-receptor type substrate 1-like isoform X1 [K06551]
* PTPN6 (110084628): tyrosine-protein phosphatase non-receptor type 6 isoform X1 [K05697; EC 3.1.3.48]
* 110073274: tyrosine-protein phosphatase non-receptor type 11-like isoform X1 [K07293; EC 3.1.3.48]
* PTPN11 (110083443): tyrosine-protein phosphatase non-receptor type 11 isoform X1 [K07293; EC 3.1.3.48]

Compounds on the reference map, across all species
ATP; NAD+; S-Adenosyl-L-methionine; D-Glucose; L-Arginine; L-Methionine; UTP; L-Ornithine; Putrescine; Fatty acid; (S)-Lactate; Cholesterol; Prostaglandin E2; Cholesterol ester; Phosphatidylserine; 1-Acyl-sn-glycero-3-phosphocholine; Sphingosine 1-phosphate; Lipoxin A4; 25-Hydroxycholesterol; Cholest-5-ene-3beta,26-diol; Resolvin D1

Name of this pathway: Efferocytosis - Pogona vitticeps (central bearded dragon)
KEGG pathway pvt04148
Class: Cellular Processes > Transport and catabolism

Related pathways
* Glycolysis / Gluconeogenesis; Autophagy - animal; Phagosome
